NUMBL: predicted functional interactions
Reactome functional interaction network. Organism: Homo sapiens.

- NUMBL has a predicted functional interaction (classifier score) with NUMB (0.89).